Organism: Beggiatoa leptomitoformis D-402, genome GCF_001305575.3 (Gammaproteobacteria); 1 of 2 orthologous groups of one pathway present.

- AsnB, Asparagine synthetase B (glutamine-hydrolyzing) (COG0367; EC 6.3.5.4): AL038_RS09080 (WP_062152034.1, 617 aa), AL038_RS13265 (WP_062153553.1, 590 aa), AL038_RS17440 (WP_062155006.1, 590 aa)
Not found in this genome: AsnA (COG2502)

Pathway or system: Asparagine biosynthesis.
